Organism: Musa balbisiana
Source: MbalbisianaCyc enzyme list, placed on PMN pathways by enzyme name (computationally predicted pathway/genome database)

Reactions in order:
1. L-glutamate + ATP => γ-L-glutamyl 5-phosphate + ADP (EC 2.7.2.11)
   enzyme: glutamate 5-kinase, encoded by ITC1587_BCHR10_G28441, ITC1587_BCHR8_G21683
2. γ-L-glutamyl 5-phosphate + NADPH + H+ => L-glutamate 5-semialdehyde + phosphate + NADP+ (EC 1.2.1.41)
   enzyme: glutamate-5-semialdehyde dehydrogenase, encoded by ITC1587_BCHR10_G28441, ITC1587_BCHR8_G21683
3. an electron-transfer quinone + L-proline [in] => an electron-transfer quinol + H+ [in] + (S)-1-pyrroline-5-carboxylate [in] (EC 1.5.5.2; location: inner membrane (sensu Gram-negative Bacteria))
   enzyme: proline dehydrogenase, encoded by ITC1587_BCHR5_G13945, ITC1587_BCHR11_G33930, ITC1587_BCHR11_G33931
4. H+ + H2O + (S)-1-pyrroline-5-carboxylate <=> L-glutamate 5-semialdehyde (spontaneous)
5. L-glutamate + L-glutamate 5-semialdehyde => L-ornithine + 2-oxoglutarate (EC 2.6.1.13)
   enzyme: ornithine aminotransferase, encoded by ITC1587_BCHR10_G31428, ITC1587_BCHR7_G19265
   follows step 2
6. H2O + L-arginine => urea + L-ornithine (EC 3.5.3.1)
   enzyme: arginase, encoded by ITC1587_BCHR4_G10311, ITC1587_BCHR4_G10312, ITC1587_BCHR5_G12951
7. L-ornithine => L-Nδ-acetylornithine (EC 2.3.1)
   no enzyme is linked to this step in the database
   follows step 5

Genes (10): ITC1587_BCHR10_G28441, ITC1587_BCHR8_G21683, ITC1587_BCHR5_G13945, ITC1587_BCHR11_G33930, ITC1587_BCHR11_G33931, ITC1587_BCHR10_G31428, ITC1587_BCHR7_G19265, ITC1587_BCHR4_G10311, ITC1587_BCHR4_G10312, ITC1587_BCHR5_G12951

The pathway described above is: L-Nδ-acetylornithine biosynthesis

Identifier: PWY-6922
Synonyms: L-N5-acetylornithine biosynthesis; Nδ-acetyl-L-ornithine biosynthesis; L-N-delta-acetylornithine biosynthesis; L-N-delta-acetylornithine biosynthesis; Nδ-acetyl-L-ornithine biosynthesis; L-N5-acetylornithine biosynthesis
Pathway class: L-Ornithine Biosynthesis
Evidence in the reference record: experimental
References: PMID 21917546

Summary (from the reference record of this pathway):
General Background Plants produce a number of non-standard amino acids that are not incorporated into proteins, including L-Nδ-acetylornithine [PMID 11354600, 12720365, 21917546]. Although some of these amino acids participate in primary metabolism, others may play a role in plant defense by directly causing harm to the attacking pathogen or herbivore or by making nitrogen less available to it (see refs in [PMID 21917546]). Elevated levels of L-Nδ-acetylornithine are produced in response to attack by several different insects, as well as the volatile phytohormone methyl jasmonate (MeJA) in Arabidopsis, and this compound can be detected in phloem exudates. L-Nδ-acetylornithine appears to act as a defense compound against phloem-feeding herbivores in Arabidopsis thaliana col where its effects may be both direct and indirect [PMID 21917546]. L-Nδ-acetylornithine has been detected in a number of different plants, including 25 ecotypes of Arabidopsis thaliana col. Within its larger taxonomic family, the Brassicaceae, this compound was also detected in Arabidopsis shokei, Arabidopsis suecica, Capsella rubella and Boechera stricta but it was not found in at least nine other related species that were tested including Brassica oleracea, Camelina sativa, and Thellungiella salsuginea [PMID 21917546]. However, L-Nδ-acetylornithine has been reported to exist in a number of other non-Brassicaceae plant species including Corydalis ochotensis, Asplenium nidus, Bistorta bistortoides and in the seeds of legumes such as Medicago truncatula, but its presence in other species, including several grasses, remains controversial [PMID 11809451, 21917546]. Outside of plants, L-Nδ-acetylornithine has been detected in mushrooms and in sea cucumber, but it is unclear how this non-standard amino acid is produced in these organisms. About This Pathway L-Nδ-acetylornithine can be produced from at least three different amino acids, namely, proline, arginine, and glutamate, based on radiotracer studies. It is likely that these are first transformed into the non-standard amino acid L-ornithine before they are acetylated by NATA1 [PMID 21917546]. Up-regulation of the flux through this pathway in Arabidopsis thaliana col appears to be regulated, at least in part, through changes in NATA1 transcript levels since stimuli such as MeJA and insect herbivory appear to cause increased levels of NATA1 expression followed by increased levels of L-Nδ-acetylornithine. There is evidence that L-Nδ-acetylornithine must also be broken down in Arabidopsis, but the catabolic pathway has not been uncovered to date [PMID 21917546].
